Organism: Nocardia donostiensis. Proteins placed by automatic annotation (unreviewed entries).

Other members. Genes: pafA (B0T46_03560, A0A1W0AZY9)

Pathway: protein pupylation (protein modification) in Nocardia donostiensis.
